Thiamine diphosphate biosynthesis in Micrococcus cohnii

Class: Cofactor biosynthesis. Proteins placed by automatic annotation (unreviewed entries).

Sub-pathway: 4-amino-2-methyl-5-diphosphomethylpyrimidine from 5-amino-1-(5-phospho-D-ribosyl)imidazole
Step 2 of 3: hydroxymethylpyrimidine kinase (EC 2.7.1.49); phosphooxymethylpyrimidine kinase (EC 2.7.4.7). Genes: HDA30_000439 (A0A7W7GMN0)
  4-amino-5-hydroxymethyl-2-methylpyrimidine + ATP = 4-amino-2-methyl-5-(phosphooxymethyl)pyrimidine + ADP + H(+) [RHEA:23096]
  4-amino-2-methyl-5-(phosphooxymethyl)pyrimidine + ATP = 4-amino-2-methyl-5-(diphosphooxymethyl)pyrimidine + ADP [RHEA:19893]

Sub-pathway: thiamine phosphate from 4-amino-2-methyl-5-diphosphomethylpyrimidine and 4-methyl-5-(2-phosphoethyl)-thiazole
Step 1 of 1: thiamine phosphate synthase (EC 2.5.1.3). Genes: thiE (HDA30_000441, A0A7W7GMM9)
  2-(2-carboxy-4-methylthiazol-5-yl)ethyl phosphate + 4-amino-2-methyl-5-(diphosphooxymethyl)pyrimidine + 2 H(+) = thiamine phosphate + CO2 + diphosphate [RHEA:47848]
  2-[(2R,5Z)-2-carboxy-4-methylthiazol-5(2H)-ylidene]ethyl phosphate + 4-amino-2-methyl-5-(diphosphooxymethyl)pyrimidine + 2 H(+) = thiamine phosphate + CO2 + diphosphate [RHEA:47844]
  4-methyl-5-(2-phosphooxyethyl)-thiazole + 4-amino-2-methyl-5-(diphosphooxymethyl)pyrimidine + H(+) = thiamine phosphate + diphosphate [RHEA:22328]

Sub-pathway: thiamine diphosphate from thiamine phosphate
Step 1 of 1: thiamine-phosphate kinase (EC 2.7.4.16). Genes: thiL (HDA30_000509, A0A7W7M2J5)
  thiamine phosphate + ATP = thiamine diphosphate + ADP [RHEA:15913]

Not placed at a step:
Member: phosphomethylpyrimidine synthase (EC 4.1.99.17). Genes: thiC (HDA30_000437, A0A7W7M2K0)
  5-amino-1-(5-phospho-beta-D-ribosyl)imidazole + S-adenosyl-L-methionine = 4-amino-2-methyl-5-(phosphooxymethyl)pyrimidine + CO + 5'-deoxyadenosine + formate + L-methionine + 3 H(+) [RHEA:24840]
Member: thiazole synthase (EC 2.8.1.10). Genes: thiG (HDA30_000444, A0A7W7GMQ0)
  [ThiS sulfur-carrier protein]-C-terminal-Gly-aminoethanethioate + 2-iminoacetate + 1-deoxy-D-xylulose 5-phosphate = [ThiS sulfur-carrier protein]-C-terminal Gly-Gly + 2-[(2R,5Z)-2-carboxy-4-methylthiazol-5(2H)-ylidene]ethyl phosphate + 2 H2O + H(+) [RHEA:26297]
